Organism: Acinetobacter junii SH205
Category: Metabolite Pathway / Metabolic
Propagated by homology from SMP0002056

## Description
Diacetylchitobiose (also known as N,N'-diacetylchitobiose and chitobiose) is a sole source of carbon for E.coli. PTS system mannitol-specific EIICBA component facilitates the imports of diacetylchitobiose as well as the phosphorylation to diacetylchitobiose 6'-phosphate. Later on, diacetylchitobiose 6'-phosphate is hydrolyzed to N-monoacetylchitobiose 6'-phosphate, which also produce acetic acid. N-monoacetylchitobiose 6'-phosphate undergoes further hydrolyzation to form N-Acetyl-D-Glucosamine 6-Phosphate and glucosamine by monoacetylchitobiose-6-phosphate hydrolase.

## Genes in the diagram
tolQ, ftsH, HMPREF0026_02686, ptsP

## Compounds and other labels in the diagram
Acetic acid; Diacetylchitobiose; Diacetylchitobiose-6-phosphate; Glucosamine; N'-monoacetylchitobiose-6'-phosphate; N-Acetyl-D-Glucosamine 6-Phosphate; Water

Pathway: Chitobiose Degradation (SMP0471927, PW492698)